Pathway: Aminoacyl-tRNA biosynthesis - Eucyclogobius newberryi (tidewater goby)
KEGG pathway eny00970
Organism: Eucyclogobius newberryi (tidewater goby) (Eukaryotes > Animals > Fishes > other Teleostei)
Projected from a reference pathway through KEGG orthologs, so not all of it need apply to this organism.
Class: Genetic Information Processing > Translation

Reactions:
* L-Tyrosine => L-Tyrosyl-tRNA(Tyr). ATP + L-Tyrosine + tRNA(Tyr) <=> AMP + Diphosphate + L-Tyrosyl-tRNA(Tyr) (R02918, EC 6.1.1.1). Catalysed by tyrosyl-tRNA synthetase: yars2 (140349237), yars1 (140361797).
* L-Alanine => L-Alanyl-tRNA. ATP + L-Alanine + tRNA(Ala) <=> AMP + Diphosphate + L-Alanyl-tRNA (R03038, EC 6.1.1.7). Catalysed by alanyl-tRNA synthetase: aars1 (140348549), aars2 (140354555).
* L-Arginine => L-Arginyl-tRNA(Arg). ATP + L-Arginine + tRNA(Arg) <=> AMP + Diphosphate + L-Arginyl-tRNA(Arg) (R03646, EC 6.1.1.19). Catalysed by arginyl-tRNA synthetase: rars2 (140360231), rars1 (140360658).
* L-Asparagine => L-Asparaginyl-tRNA(Asn). ATP + L-Asparagine + tRNA(Asn) <=> AMP + Diphosphate + L-Asparaginyl-tRNA(Asn) (R03648, EC 6.1.1.22). Catalysed by asparaginyl-tRNA synthetase: nars2 (140366918), nars1 (140367096).
* L-Asparaginyl-tRNA(Asn) => L-Aspartyl-tRNA(Asn). L-Asparaginyl-tRNA(Asn) + L-Glutamate + Orthophosphate + ADP <=> L-Aspartyl-tRNA(Asn) + L-Glutamine + ATP + H2O (R04212, EC 6.3.5.6). Catalysed by aspartyl-tRNA(Asn)/glutamyl-tRNA(Gln) amidotransferase subunit A: qrsl1 (140370707); aspartyl-tRNA(Asn)/glutamyl-tRNA(Gln) amidotransferase subunit B: gatb (140378239).
* L-Cysteine => L-Cysteinyl-tRNA(Cys). ATP + L-Cysteine + tRNA(Cys) <=> AMP + Diphosphate + L-Cysteinyl-tRNA(Cys) (R03650, EC 6.1.1.16). Catalysed by cysteinyl-tRNA synthetase: cars2 (140362002), cars1 (140380822).
* L-Glutamine => Glutaminyl-tRNA. ATP + L-Glutamine + tRNA(Gln) <=> AMP + Diphosphate + Glutaminyl-tRNA (R03652, EC 6.1.1.18). Catalysed by glutaminyl-tRNA synthetase: qars1 (140363242).
* Glutaminyl-tRNA => L-Glutamyl-tRNA(Gln). Glutaminyl-tRNA + L-Glutamate + Orthophosphate + ADP <=> L-Glutamyl-tRNA(Gln) + L-Glutamine + ATP + H2O (R03905, EC 6.3.5.7). Catalysed by aspartyl-tRNA(Asn)/glutamyl-tRNA(Gln) amidotransferase subunit A: qrsl1; aspartyl-tRNA(Asn)/glutamyl-tRNA(Gln) amidotransferase subunit B: gatb.
* Glycine => Glycyl-tRNA(Gly). ATP + Glycine + tRNA(Gly) <=> AMP + Diphosphate + Glycyl-tRNA(Gly) (R03654, EC 6.1.1.14). Catalysed by glycyl-tRNA synthetase: 140364630.
* L-Histidine => L-Histidyl-tRNA(His). ATP + L-Histidine + tRNA(His) <=> AMP + Diphosphate + L-Histidyl-tRNA(His) (R03655, EC 6.1.1.21). Catalysed by histidyl-tRNA synthetase: hars (140350762).
* L-Isoleucine => L-Isoleucyl-tRNA(Ile). ATP + L-Isoleucine + tRNA(Ile) <=> AMP + Diphosphate + L-Isoleucyl-tRNA(Ile) (R03656, EC 6.1.1.5). Catalysed by isoleucyl-tRNA synthetase: iars1 (140361354), iars2 (140370437).
* L-Leucine => L-Leucyl-tRNA. ATP + L-Leucine + tRNA(Leu) <=> AMP + Diphosphate + L-Leucyl-tRNA (R03657, EC 6.1.1.4). Catalysed by leucyl-tRNA synthetase: lars1b (140360497), lars2 (140374142).
* L-Lysine => L-Lysyl-tRNA. ATP + L-Lysine + tRNA(Lys) <=> AMP + Diphosphate + L-Lysyl-tRNA (R03658, EC 6.1.1.6). Catalysed by lysyl-tRNA synthetase, class II: kars1 (140380966).
* L-Methionine => L-Methionyl-tRNA. ATP + L-Methionine + tRNA(Met) <=> AMP + Diphosphate + L-Methionyl-tRNA (R03659, EC 6.1.1.10). Catalysed by methionyl-tRNA synthetase: mars2 (140350065), mars1 (140365341).
* L-Methionyl-tRNA + 10-Formyltetrahydrofolate <=> Tetrahydrofolate + N-Formylmethionyl-tRNA (R03940, EC 2.1.2.9). Catalysed by methionyl-tRNA formyltransferase: mtfmt (140381099).
* L-Phenylalanine => L-Phenylalanyl-tRNA(Phe). ATP + L-Phenylalanine + tRNA(Phe) <=> AMP + Diphosphate + L-Phenylalanyl-tRNA(Phe) (R03660, EC 6.1.1.20). Catalysed by phenylalanyl-tRNA synthetase alpha chain: farsa (140358652), fars2 (140374782); phenylalanyl-tRNA synthetase beta chain: farsb (140360055).
* L-Proline => L-Prolyl-tRNA(Pro). ATP + L-Proline + tRNA(Pro) <=> AMP + Diphosphate + L-Prolyl-tRNA(Pro) (R03661, EC 6.1.1.15). Catalysed by prolyl-tRNA synthetase: pars2 (140354204); bifunctional glutamyl/prolyl-tRNA synthetase: eprs1 (140381743).
* L-Serine => L-Seryl-tRNA(Ser). ATP + L-Serine + tRNA(Ser) <=> AMP + Diphosphate + L-Seryl-tRNA(Ser) (R03662, EC 6.1.1.11). Catalysed by seryl-tRNA synthetase: sars1 (140363145), sars2 (140370110), 140371352.
* L-Threonine => L-Threonyl-tRNA(Thr). ATP + L-Threonine + tRNA(Thr) <=> AMP + Diphosphate + L-Threonyl-tRNA(Thr) (R03663, EC 6.1.1.3). Catalysed by threonyl-tRNA synthetase: tars1 (140346658), tars2 (140373516), tars3 (140380808).
* L-Tryptophan => L-Tryptophanyl-tRNA(Trp). ATP + L-Tryptophan + tRNA(Trp) <=> AMP + Diphosphate + L-Tryptophanyl-tRNA(Trp) (R03664, EC 6.1.1.2). Catalysed by tryptophanyl-tRNA synthetase: wars2 (140359837), wars1 (140370627).
* L-Valine => L-Valyl-tRNA(Val). ATP + L-Valine + tRNA(Val) <=> AMP + Diphosphate + L-Valyl-tRNA(Val) (R03665, EC 6.1.1.9). Catalysed by valyl-tRNA synthetase: vars2 (140361912), vars1 (140374697).
* L-Aspartate => L-Aspartyl-tRNA(Asp). tRNA(Asp) + L-Aspartate + ATP <=> L-Aspartyl-tRNA(Asp) + Diphosphate + AMP (R05577, EC 6.1.1.12). Catalysed by aspartyl-tRNA synthetase: dars2 (140356148); aspartyl-tRNA synthetase: dars1 (140359906).
* L-Glutamate => L-Glutamyl-tRNA(Glu). tRNA(Glu) + L-Glutamate + ATP <=> L-Glutamyl-tRNA(Glu) + Diphosphate + AMP (R05578, EC 6.1.1.17). Catalysed by glutamyl-tRNA synthetase: ears2 (140378295); bifunctional glutamyl/prolyl-tRNA synthetase: eprs1.
* L-Serine => L-Seryl-tRNA(Sec). ATP + L-Serine + tRNA(Sec) <=> AMP + Diphosphate + L-Seryl-tRNA(Sec) (R08218, EC 6.1.1.11). Catalysed by seryl-tRNA synthetase: sars1, sars2, 140371352.
* L-Seryl-tRNA(Sec) => O-Phosphoseryl-tRNA(Sec). L-Seryl-tRNA(Sec) + ATP <=> O-Phosphoseryl-tRNA(Sec) + ADP (R08223, EC 2.7.1.164). Catalysed by O-phosphoseryl-tRNA(Sec) kinase: pstk (140368706).
* O-Phosphoseryl-tRNA(Sec) => L-Selenocysteinyl-tRNA(Sec). O-Phosphoseryl-tRNA(Sec) + Selenophosphoric acid + H2O <=> L-Selenocysteinyl-tRNA(Sec) + 2 Orthophosphate (R08224, EC 2.9.1.2). Catalysed by O-phospho-L-seryl-tRNASec:L-selenocysteinyl-tRNA synthase: sepsecs (140372175).
